PHAs Metabolism in Nitrosomonas halophila Nm1
Subsystem of EMBL GEMs Nitrosomonas halophila Nm1, a genome-scale metabolic model of Nitrosomonas halophila Nm1. It holds 10 reactions and 1 gene.
The model file names no subsystems; reactions are grouped by the subsystem or pathway that their identifiers have in BiGG, VMH, KEGG or MetaCyc, so a group may be only a fragment of its pathway.

1. 3 Hydroxyacyl ACPCoA Transacylase (3HAACOAT100)
   (R)-3-Hydroxydecanoyl-[acyl-carrier protein] + Coenzyme A <=> Acyl carrier protein + (R)-Hydroxydecanoyl-CoA  (cytosol)

2. 3 Hydroxyacyl ACPCoA Transacylase (3HAACOAT120)
   (R)-3-Hydroxydodecanoyl-[acyl-carrier protein] + Coenzyme A <=> Acyl carrier protein + (R)-3-Hydroxydodecanoyl-CoA  (cytosol)

3. 3 Hydroxyacyl ACPCoA Transacylase (3HAACOAT140)
   (R)-3-Hydroxytetradecanoyl-[acyl-carrier protein] + Coenzyme A <=> Acyl carrier protein + (R)-3-hydroxytetradecanoyl-coa  (cytosol)

4. 3 Hydroxyacyl ACPCoA Transacylase (3HAACOAT60)
   (R)-3-Hydroxyhexanoyl-[acyl-carrier protein] + Coenzyme A <=> Acyl carrier protein + (R)-Hydroxyhexanoyl-CoA  (cytosol)

5. 3 Hydroxyacyl ACPCoA Transacylase (3HAACOAT80)
   (R)-3-Hydroxyoctanoyl-[acyl-carrier protein] + Coenzyme A <=> Acyl carrier protein + (R)-Hydroxyoctanoyl-CoA  (cytosol)

6. 3R  3 Hydroxyacyl CoANADP oxidoreductase (RHACOAR80), EC 1.1.1.36
   3-Oxooctanoyl-CoA + H+ + Nicotinamide adenine dinucleotide phosphate - reduced <=> Nicotinamide adenine dinucleotide phosphate + (R)-Hydroxyoctanoyl-CoA  (cytosol)
   Genes: WP_090413222.1

7. 3R  3 Hydroxyacyl CoANADP oxidoreductase (RHACOAR60), EC 1.1.1.36
   3-Oxohexanoyl-CoA + H+ + Nicotinamide adenine dinucleotide phosphate - reduced <=> Nicotinamide adenine dinucleotide phosphate + (R)-Hydroxyhexanoyl-CoA  (cytosol)
   Genes: WP_090413222.1

8. 3R  3 Hydroxyacyl CoANADP oxidoreductase (RHACOAR140), EC 1.1.1.36
   3-Oxotetradecanoyl-CoA + H+ + Nicotinamide adenine dinucleotide phosphate - reduced <=> Nicotinamide adenine dinucleotide phosphate + (R)-3-hydroxytetradecanoyl-coa  (cytosol)
   Genes: WP_090413222.1

9. R  Hydroxyacyl CoANADP oxidoreductase (RHACOAR120)
   3-Oxododecanoyl-CoA + H+ + Nicotinamide adenine dinucleotide phosphate - reduced <=> Nicotinamide adenine dinucleotide phosphate + (R)-3-Hydroxydodecanoyl-CoA  (cytosol)
   Genes: WP_090413222.1

10. 3R  3 Hydroxyacyl CoANADP oxidoreductase (RHACOAR100), EC 1.1.1.36
   3-Oxodecanoyl-CoA + H+ + Nicotinamide adenine dinucleotide phosphate - reduced <=> Nicotinamide adenine dinucleotide phosphate + (R)-Hydroxydecanoyl-CoA  (cytosol)
   Genes: WP_090413222.1